# RNA biosynthesis > RNA polymerase III-dependent transcription > TFIIIe transcription factor complex > component NRPC13/RPC82

Organism: Lotus japonicus
Source: MapMan bin assignment (MapMan store resource 543)

Genes assigned to this bin (1):
- lotjagi5g1v0300000

Identifier: 15.4.5.1
Parent bin: RNA biosynthesis > RNA polymerase III-dependent transcription > TFIIIe transcription factor complex
